A KEGG organism pathway
Organism: Cercospora beticola (Eukaryotes > Fungi > Ascomycetes > Dothideomycetes)
The steps and any description are KEGG's general ones. This genome's genes are matched to them by orthology.

## Genes
* CB0940_07029: Dynein heavy chain, cytoplasmic [K10413]
* CB0940_01156: Cytoplasmic dynein 1 intermediate chain 1 [K10415]
* CB0940_08386: hypothetical protein [K10416]
* CB0940_11950: Dynein light chain, cytoplasmic [K10418]
* CB0940_00750: Dynactin, 150 kDa isoform [K04648]
* CB0940_01794: hypothetical protein [K10426]
* CB0940_00229: Dynactin subunit 5 [K10427]
* CB0940_08354: hypothetical protein [K10428]
* CB0940_07731: Actin-like protein [K16575]
* CB0940_01779: F-actin-capping protein subunit alpha [K10364]
* CB0940_04494: F-actin-capping protein subunit beta [K10365]
* CB0940_03134: Tubulin alpha chain [K07374]
* CB0940_00105: Tubulin beta chain [K07375]
* CB0940_00273: Tubulin gamma chain [K10389]
* CB0940_07847: Kinesin heavy chain [K10396; EC 5.6.1.3]
* CB0940_01730: Kinesin-like protein unc-104 [K10392]
* CB0940_01605: Kinesin-like protein bimC [K10398]
* CB0940_11321: Kinesin-like protein KIP2 [K11498]
* CB0940_07933: Kinesin-like protein 6 [K10401]
* CB0940_08347: Kinesin-like protein klpA [K10405; EC 5.6.1.4]
* CB0940_04680: Myosin-1 [K10356]
* CB0940_09118: Myosin-2 [K10357]
* CB0940_08029: Myosin type-2 heavy chain 1 [K10352]
* CB0940_03816: Actin, gamma [K10355]
* CB0940_11108: Tropomyosin [K17945]

This pathway is Motor proteins - Cercospora beticola.
KEGG pathway cbet04814
Class: Cellular Processes > Cell motility
